Steroid biosynthesis - Trypanosoma brucei brucei
KEGG pathway tbr00100
Organism: Trypanosoma brucei brucei (Eukaryotes > Protists > Euglenozoa > Kinetoplasts)
Genes are placed on KEGG's reference pathway by orthology. The organism may not use every step.
Class: Metabolism > Lipid metabolism

Ergocalciferol biosynthesis, FPP => ergosterol/ergocalciferol (module M00102, partly present):
1) trans,trans-Farnesyl diphosphate => Presqualene diphosphate. 2 trans,trans-Farnesyl diphosphate <=> Diphosphate + Presqualene diphosphate (R00702, EC 2.5.1.21). Catalysed by farnesyl-diphosphate farnesyltransferase: Tb927.8.7120.
2) Presqualene diphosphate => Squalene. Presqualene diphosphate + NADPH + H+ <=> Diphosphate + Squalene + NADP+ (R02872, EC 2.5.1.21). Catalysed by farnesyl-diphosphate farnesyltransferase: Tb927.8.7120.
3) Squalene => (S)-2,3-Epoxysqualene. Squalene + Oxygen + [Reduced NADPH---hemoprotein reductase] <=> (S)-2,3-Epoxysqualene + [Oxidized NADPH---hemoprotein reductase] + H2O (R02874, EC 1.14.14.17). Catalysed by squalene monooxygenase: Tb11.02.0780.
4) (S)-2,3-Epoxysqualene <=> Lanosterol (R03199, EC 5.4.99.7). Catalysed by lanosterol synthase: Tb927.7.5230.
5) Lanosterol => 4,4-Dimethyl-5alpha-cholesta-8,14,24-trien-3beta-ol. Lanosterol + 3 [Reduced NADPH---hemoprotein reductase] + 3 Oxygen <=> 4,4-Dimethyl-5alpha-cholesta-8,14,24-trien-3beta-ol + Formate + 3 [Oxidized NADPH---hemoprotein reductase] + 4 H2O (R05640, EC 1.14.14.154). Catalysed by sterol 14alpha-demethylase: Tb11.02.4080.
6) 4,4-Dimethyl-5alpha-cholesta-8,14,24-trien-3beta-ol => 14-Demethyllanosterol. 14-Demethyllanosterol + NADP+ <=> 4,4-Dimethyl-5alpha-cholesta-8,14,24-trien-3beta-ol + NADPH + H+ (R05639, EC 1.3.1.70). Catalysed by Delta14-sterol reductase: Tb11.01.7170.
7) 14-Demethyllanosterol => 4alpha-Methylzymosterol-4-carboxylate. Reaction R07509. No gene is listed for this step.
8) 4alpha-Methylzymosterol-4-carboxylate => 3-Keto-4-methylzymosterol. Reaction R07494. No gene is listed for this step.
9) 3-Keto-4-methylzymosterol => 4alpha-Methylzymosterol. Reaction R07495. No gene is listed for this step.
10) 4alpha-Methylzymosterol => 4alpha-Carboxy-5alpha-cholesta-8,24-dien-3beta-ol. Reaction R12403. No gene is listed for this step.
11) 4alpha-Carboxy-5alpha-cholesta-8,24-dien-3beta-ol => Zymosterone. Reaction R12404. No gene is listed for this step.
12) Zymosterone => Zymosterol. Reaction R12405. No gene is listed for this step.
13) Zymosterol => Fecosterol. S-Adenosyl-L-methionine + Zymosterol <=> S-Adenosyl-L-homocysteine + Fecosterol (R04427, EC 2.1.1.41). Catalysed by sterol 24-C-methyltransferase: Tb10.6k15.3820.
14) Fecosterol <=> Episterol (R07497). Catalysed by C-8 sterol isomerase: Tb927.3.4650.
15) Episterol => 5-Dehydroepisterol. Episterol + 2 Ferrocytochrome b5 + Oxygen + 2 H+ <=> 5-Dehydroepisterol + 2 Ferricytochrome b5 + 2 H2O (R07491, EC 1.14.19.20). Catalysed by Delta7-sterol 5-desaturase: Tb927.8.3240.
16) 5-Dehydroepisterol => Ergosta-5,7,22,24(28)-tetraen-3beta-ol. Reaction R07506. No gene is listed for this step.
17) Ergosta-5,7,22,24(28)-tetraen-3beta-ol => Ergosterol. Reaction R05641. No gene is listed for this step.
18) Ergosterol => Vitamin D2. Ergosterol + hn <=> Vitamin D2 (R03677). Non-enzymatic.

Further reactions:
  Cycloartenol => 24-Methylidenecycloartanol. Cycloartenol + S-Adenosyl-L-methionine <=> 24-Methylidenecycloartanol + S-Adenosyl-L-homocysteine (R07481, EC 2.1.1.41). Catalysed by sterol 24-C-methyltransferase: Tb10.6k15.3820.
  Obtusifoliol => 4alpha-Methyl-5alpha-ergosta-8,14,24(28)-trien-3beta-ol. Obtusifoliol + 3 [Reduced NADPH---hemoprotein reductase] + 3 Oxygen <=> 4alpha-Methyl-5alpha-ergosta-8,14,24(28)-trien-3beta-ol + Formate + 3 [Oxidized NADPH---hemoprotein reductase] + 4 H2O (R05731, EC 1.14.14.154). Catalysed by sterol 14alpha-demethylase: Tb11.02.4080.
  4alpha-Methyl-5alpha-ergosta-8,14,24(28)-trien-3beta-ol => 4alpha-Methylfecosterol. 4alpha-Methyl-5alpha-ergosta-8,14,24(28)-trien-3beta-ol + NADPH + H+ <=> 4alpha-Methylfecosterol + NADP+ (R07483, EC 1.3.1.70). Catalysed by Delta14-sterol reductase: Tb11.01.7170.
  Delta7-Avenasterol => 5-Dehydroavenasterol. Delta7-Avenasterol + 2 Ferrocytochrome b5 + Oxygen + 2 H+ <=> 5-Dehydroavenasterol + 2 Ferricytochrome b5 + 2 H2O (R07486, EC 1.14.19.20). Catalysed by Delta7-sterol 5-desaturase: Tb927.8.3240.
  Lathosterol => 7-Dehydrocholesterol. Lathosterol + 2 Ferrocytochrome b5 + Oxygen + 2 H+ <=> 7-Dehydrocholesterol + 2 Ferricytochrome b5 + 2 H2O (R07215, EC 1.14.19.20). Catalysed by Delta7-sterol 5-desaturase: Tb927.8.3240.
  Episterol => 5,7,24(28)-Ergostatrienol. Episterol + 2 Ferrocytochrome b5 + Oxygen + 2 H+ <=> 5,7,24(28)-Ergostatrienol + 2 Ferricytochrome b5 + 2 H2O (R07505). Catalysed by Delta7-sterol 5-desaturase: Tb927.8.3240.
  Lanosterol => 4,4-Dimethyl-5alpha-cholesta-8,14,24-trien-3beta-ol. Lanosterol + 6 Reduced ferredoxin + 6 H+ + 3 Oxygen <=> 4,4-Dimethyl-5alpha-cholesta-8,14,24-trien-3beta-ol + Formate + 6 Oxidized ferredoxin + 4 H2O (R12323, EC 1.14.15.36). Catalysed by sterol 14alpha-demethylase: Tb11.02.4080.

Compounds on the reference map, across all species:
Cholesterol; trans,trans-Farnesyl diphosphate; Squalene; (S)-2,3-Epoxysqualene; 7-Dehydrocholesterol; Lathosterol; Calcidiol; Calcitriol; Ergosterol; Lanosterol; beta-Sitosterol; Campesterol; Desmosterol; Cycloartenol; Obtusifoliol; Cycloeucalenol; Cholesterol ester; Presqualene diphosphate; 5alpha-Cholest-8-en-3beta-ol; Fecosterol; 4alpha-Methylzymosterol; 7-Dehydrodesmosterol; 14-Demethyllanosterol; 24,25-Dihydrolanosterol; Zymosterol; 5alpha-Cholesta-7,24-dien-3beta-ol; Ergosta-5,7,22,24(28)-tetraen-3beta-ol; Vitamin D2; Stigmasterol; Vitamin D3; Secalciferol; Brassicasterol; Isofucosterol; 24-Methylidenecycloartanol; 4,4-Dimethyl-5alpha-cholesta-8,14,24-trien-3beta-ol; 4alpha-Methyl-5alpha-ergosta-8,14,24(28)-trien-3beta-ol; 24-Methylenelophenol; 24-Ethylidenelophenol; 4alpha-Methylfecosterol; Episterol; 5-Dehydroepisterol; 24-Methylenecholesterol; Delta7-Avenasterol; 5-Dehydroavenasterol; 4alpha-Methylzymosterol-4-carboxylate; 3-Keto-4-methylzymosterol; 4,4-Dimethyl-5alpha-cholesta-8-en-3beta-ol; Calcitetrol; 24-epi-Campesterol; 4alpha-Carboxy-5alpha-cholesta-8,24-dien-3beta-ol; 3beta-Hydroxy-4beta,14alpha-dimethyl-9beta,19-cyclo-5alpha-ergost-24(24(1))-en-4alpha-carboxylate; 3beta-Hydroxyergosta-7,24(24(1))-dien-4alpha-carboxylate; 4alpha-Carboxy-stigmasta-7,24(24(1))-dien-3beta-ol; Cycloeucalenone; Episterone; Avenastenone; Zymosterone

Related pathways:
  Terpenoid backbone biosynthesis
